Acetyl-CoA biosynthesis in Adhaeribacter arboris

Class: Metabolic intermediate biosynthesis. Proteins placed by automatic annotation (unreviewed entries).

Sub-pathway: acetyl-CoA from acetate
Step 1 of 2: acetate kinase (EC 2.7.2.1). Genes: ackA (AHMF7605_23055, A0A2T2YL34)
  acetate + ATP = acetyl phosphate + ADP [RHEA:11352]
Step 2 of 2: phosphate acetyltransferase (EC 2.3.1.8). Genes: AHMF7605_23050 (A0A2T2YKY4)
  acetyl-CoA + phosphate = acetyl phosphate + CoA [RHEA:19521]
